UDP-alpha-D-galactose biosynthesis in Minicystis rosea
Subsystem of Minicystis-rosea (paromita98/RECONSTRUCTION-OF-GENOME-SCALE-METABOLIC-MODEL), a genome-scale metabolic model of Minicystis rosea. It holds 3 reactions and 1 gene.

1. UDPglucose 4-epimerase, EC 5.1.3.2
   UDP-glucose <=> UDP-galactose  (cytosol)
   Genes: NZ_CP016211_1_6254074_6255045

2. UDP-N-acetyl-D-glucosamine 4-epimerase, EC 5.1.3.2
   UDP-N-acetylglucosamine <=> UDP-N-acetyl-D-galactosamine  (cytosol)
   Genes: NZ_CP016211_1_6254074_6255045

3. dTDPglucose 4-epimerase, EC 5.1.3.2
   dTDPglucose <=> dTDP-galactose  (cytosol)
   Genes: NZ_CP016211_1_6254074_6255045